Organism: Moheibacter lacus. Proteins placed by automatic annotation (unreviewed entries).

Sub-pathway: AMP from IMP
Step 1 of 2: adenylosuccinate synthase (EC 6.3.4.4). Genes: purA (HU137_00195, A0A838ZQQ5)
  IMP + L-aspartate + GTP = N(6)-(1,2-dicarboxyethyl)-AMP + GDP + phosphate + 2 H(+) [RHEA:15753]
Step 2 of 2: adenylosuccinate lyase (EC 4.3.2.2). Genes: HU137_00185 (A0A838ZEL0)
  (2S)-2-[5-amino-1-(5-phospho-beta-D-ribosyl)imidazole-4-carboxamido]succinate = 5-amino-1-(5-phospho-beta-D-ribosyl)imidazole-4-carboxamide + fumarate [RHEA:23920]
  N(6)-(1,2-dicarboxyethyl)-AMP = fumarate + AMP [RHEA:16853]

Pathway: AMP biosynthesis via de novo pathway (purine metabolism) in Moheibacter lacus.
